Protoheme biosynthesis in Persicimonas caeni

Class: Porphyrin-containing compound metabolism. Proteins placed by automatic annotation (unreviewed entries).

Sub-pathway: protoheme from protoporphyrin-IX
Step 1 of 1: protoporphyrin ferrochelatase (EC 4.98.1.1); coproporphyrin ferrochelatase (EC 4.99.1.9). Genes: hemH (FIV42_26895, A0A4Y6Q3E6)
  heme b + 2 H(+) = protoporphyrin IX + Fe(2+) [RHEA:22584]
  Fe-coproporphyrin III + 2 H(+) = coproporphyrin III + Fe(2+) [RHEA:49572]
